A KEGG organism pathway
Organism: Paracoccus contaminans (Prokaryotes > Bacteria > Alphaproteobacteria > Paracoccus)
Projected from a reference pathway through KEGG orthologs, so not all of it need apply to this organism.

[Genes]
B0A89_03625: transporter [K12340]
B0A89_13175: EscJ/YscJ/HrcJ family type III secretion inner membrane ring protein [K03222]
B0A89_13205: EscR/YscR/HrcR family type III secretion system export apparatus protein [K03226]
B0A89_13210: hypothetical protein [K03227]
B0A89_13215: hypothetical protein [K03228]
B0A89_13220: hypothetical protein [K03229]
B0A89_13250: hypothetical protein [K03230]
fliI (B0A89_13190): flagellum-specific ATP synthase FliI [K03224; EC 7.4.2.8]
B0A89_13200: hypothetical protein [K03225]
B0A89_13185: hypothetical protein [K03223]
B0A89_10415: protein translocase subunit SecD [K03072]
B0A89_10420: protein translocase subunit SecF [K03074]
B0A89_01965: preprotein translocase subunit SecE [K03073]
B0A89_13750: preprotein translocase subunit SecG [K03075]
B0A89_04015: preprotein translocase subunit SecY [K03076]
B0A89_10410: preprotein translocase subunit YajC [K03210]
B0A89_03355: membrane protein insertase YidC [K03217]
B0A89_06710: preprotein translocase subunit SecA [K03070; EC 7.4.2.8]
B0A89_00735: signal recognition particle-docking protein FtsY [K03110]
B0A89_06035: protein-export chaperone SecB [K03071]
B0A89_06950: signal recognition particle protein [K03106; EC 3.6.5.4]
B0A89_02390: sec-independent translocation protein MttA [K03116]
B0A89_02395: twin arginine-targeting protein translocase TatB [K03117]
B0A89_02400: twin arginine-targeting protein translocase TatC [K03118]

Name of this pathway: Bacterial secretion system - Paracoccus contaminans
KEGG pathway pcon03070
Class: Environmental Information Processing > Membrane transport
